AMP biosynthesis via salvage pathway in Tropicimonas sediminicola

Class: Purine metabolism. Proteins placed by automatic annotation (unreviewed entries).

Sub-pathway: AMP from ADP
Step 1 of 1: adenylate kinase (EC 2.7.4.3). Genes: adk (SAMN05421757_102771, A0A239FNS8)
  AMP + ATP = 2 ADP [RHEA:12973]

Sub-pathway: AMP from adenine
Step 1 of 1: adenine phosphoribosyltransferase (EC 2.4.2.7). Genes: apt (SAMN05421757_107130, A0A239KHA0)
  AMP + diphosphate = 5-phospho-alpha-D-ribose 1-diphosphate + adenine [RHEA:16609]
